Organism: Secundilactobacillus mixtipabuli. Proteins placed by automatic annotation (unreviewed entries).

Sub-pathway: D-glyceraldehyde 3-phosphate and glycerone phosphate from D-glucose
Step 2 of 4: glucose-6-phosphate isomerase (EC 5.3.1.9). Genes: pgi (IWT30_02260, A0A1Z5IF51)
  alpha-D-glucose 6-phosphate = beta-D-fructose 6-phosphate [RHEA:11816]

Sub-pathway: D-glyceraldehyde 3-phosphate from glycerone phosphate
Step 1 of 1: triose-phosphate isomerase (EC 5.3.1.1). Genes: tpiA (IWT30_01736, A0A1Z5IDL0)
  D-glyceraldehyde 3-phosphate = dihydroxyacetone phosphate [RHEA:18585]

Sub-pathway: pyruvate from D-glyceraldehyde 3-phosphate
Step 2 of 5: phosphoglycerate kinase (EC 2.7.2.3). Genes: pgk (IWT30_01737, A0A1Z5IDC6)
  (2R)-3-phosphoglycerate + ATP = (2R)-3-phospho-glyceroyl phosphate + ADP [RHEA:14801]
Step 3 of 5: phosphoglycerate mutase (2,3-diphosphoglycerate-dependent) (EC 5.4.2.11); phosphoglycerate mutase (2,3-diphosphoglycerate-independent) (EC 5.4.2.12). Genes: gpmA_1 (IWT30_00116, A0A1Z5I8R7), gpmA_2 (IWT30_01818, A0A1Z5IDL8)
  (2R)-2-phosphoglycerate = (2R)-3-phosphoglycerate [RHEA:15901]
Step 4 of 5: phosphopyruvate hydratase (EC 4.2.1.11). Genes: eno (IWT30_01735, A0A1Z5IDF5)
  (2R)-2-phosphoglycerate = phosphoenolpyruvate + H2O [RHEA:10164]
Step 5 of 5: pyruvate kinase (EC 2.7.1.40). Genes: pykF (IWT30_02084, A0A1Z5IE74)
  pyruvate + ATP = phosphoenolpyruvate + ADP + H(+) [RHEA:18157]

Pathway: glycolysis (carbohydrate degradation) in Secundilactobacillus mixtipabuli.
